Tetrahydrofolate interconversion in Micrococcus terreus

Class: One-carbon metabolism. Proteins placed by automatic annotation (unreviewed entries).

Member: glycine hydroxymethyltransferase (EC 2.1.2.1). Genes: glyA (SAMN04487966_10646, A0A1I7MMK2)
  (6R)-5,10-methylene-5,6,7,8-tetrahydrofolate + glycine + H2O = (6S)-5,6,7,8-tetrahydrofolate + L-serine [RHEA:15481]
Member: formate--tetrahydrofolate ligase (EC 6.3.4.3). Genes: fhs (SAMN04487966_11172, A0A1I7MRH3)
  (6S)-5,6,7,8-tetrahydrofolate + formate + ATP = (6R)-10-formyltetrahydrofolate + ADP + phosphate [RHEA:20221]
Member: methylenetetrahydrofolate dehydrogenase (NADP(+)) (EC 1.5.1.5); methenyltetrahydrofolate cyclohydrolase (EC 3.5.4.9). Genes: folD (SAMN04487966_10645, A0A1I7MMH8)
  (6R)-5,10-methylene-5,6,7,8-tetrahydrofolate + NADP(+) = (6R)-5,10-methenyltetrahydrofolate + NADPH [RHEA:22812]
  (6R)-5,10-methenyltetrahydrofolate + H2O = (6R)-10-formyltetrahydrofolate + H(+) [RHEA:23700]
